GDP-L-fucose biosynthesis via de novo pathway in Streptomyces nanshensis

Class: Nucleotide-sugar biosynthesis. Proteins placed by automatic annotation (unreviewed entries).

Sub-pathway: GDP-L-fucose from GDP-alpha-D-mannose
Step 2 of 2: GDP-L-fucose synthase (EC 1.1.1.271). Genes: fcl (AN221_22490, A0A1E7LQI3)
  GDP-beta-L-fucose + NADP(+) = GDP-4-dehydro-alpha-D-rhamnose + NADPH + H(+) [RHEA:18885]
